Tetrahydrofolate interconversion in Azospirillum doebereinerae

Class: One-carbon metabolism. Proteins placed by automatic annotation (unreviewed entries).

Member: glycine hydroxymethyltransferase (EC 2.1.2.1); D-alanine 2-hydroxymethyltransferase (EC 2.1.2.7). Genes: glyA (EJ913_00575, A0A433JEQ2)
  (6R)-5,10-methylene-5,6,7,8-tetrahydrofolate + glycine + H2O = (6S)-5,6,7,8-tetrahydrofolate + L-serine [RHEA:15481]
  (6R)-5,10-methylene-5,6,7,8-tetrahydrofolate + D-alanine + H2O = 2-methylserine + (6S)-5,6,7,8-tetrahydrofolate [RHEA:10064]
Member: methylenetetrahydrofolate reductase (NADH) (EC 1.5.1.54); methylenetetrahydrofolate reductase [NAD(P)H] (EC 1.5.1.20). Genes: metF (EJ913_13260, A0A433J8Q2)
  (6S)-5-methyl-5,6,7,8-tetrahydrofolate + NAD(+) = (6R)-5,10-methylene-5,6,7,8-tetrahydrofolate + NADH + H(+) [RHEA:19821]
Member: methylenetetrahydrofolate dehydrogenase (NADP(+)) (EC 1.5.1.5); methenyltetrahydrofolate cyclohydrolase (EC 3.5.4.9). Genes: folD (EJ913_08135, A0A433JB95)
  (6R)-5,10-methylene-5,6,7,8-tetrahydrofolate + NADP(+) = (6R)-5,10-methenyltetrahydrofolate + NADPH [RHEA:22812]
  (6R)-5,10-methenyltetrahydrofolate + H2O = (6R)-10-formyltetrahydrofolate + H(+) [RHEA:23700]
